MapMan bin: Photosynthesis > photophosphorylation > photosystem II > photosynthetic acclimation > thylakoid grana stacking > regulatory factor (RIQ)
Species: Olea europaea
Database: MapMan bin assignment (PLAZA 5.0)
Identifier: 1.1.1.5.4.1
Parent bin: Photosynthesis > photophosphorylation > photosystem II > photosynthetic acclimation > thylakoid grana stacking

Genes assigned to this bin (3):
- Oeu044879.1
- Oeu006473.1
- Oeu017188.1
